Organism: Solanum tuberosum
Source: MapMan bin assignment (Mercator4 v7, UniTato)

Genes assigned to this bin (3):
- Soltu.DM.01G019510
- Soltu.DM.02G014300
- Soltu.DM.05G023390

MapMan bin: 26 > 5 > 1 > 2
Identifier: 26.5.1.2
Parent bin: 26 > 5 > 1
